Pyrimidine biosynthesis in Lichenihabitans psoromatis PAMC 29148

Genome GCF_004323635.1 (Alphaproteobacteria); 9 of 10 orthologous groups present.

- PyrB, Asparta (COG0540; Hte carbamoyltransferase, catalytic subunit): EY713_RS17595 (WP_131117356.1, 318 aa)
- AllB, Dihydroorotase (COG0044; EC 3.5.2.3): EY713_RS04765 (WP_131113801.1, 468 aa), EY713_RS04885 (WP_131113824.1, 451 aa), EY713_RS04900 (WP_131113827.1, 476 aa), EY713_RS14530 (WP_131115978.1, 441 aa), EY713_RS17590 (WP_131119905.1, 417 aa), EY713_RS17745 (WP_131117434.1, 475 aa), EY713_RS21920 (WP_131120174.1, 456 aa)
  (S)-dihydroorotate + H2O = N-carbamoyl-L-aspartate + H(+)
- PyrD, Dihydroorotate dehydrogenase (COG0167; EC 1.3.5.2): EY713_RS11645 (WP_245573004.1, 358 aa), EY713_RS16915 (WP_131117034.1, 438 aa)
  (S)-dihydroorotate + a quinone = orotate + a quinol
- PyrE, Orotate phosphoribosyltransferase (COG0461; EC 2.4.2.10): EY713_RS18155 (WP_131117660.1, 194 aa)
  orotidine 5'-phosphate + diphosphate = orotate + 5-phospho-alpha-D-ribose 1-diphosphate
- PyrF, Orotidine-5'-phosphate decarboxylase (COG0284; EC 4.1.1.23): EY713_RS20245 (WP_131118596.1, 245 aa)
  orotidine 5'-phosphate + H(+) = UMP + CO2
- Adk, Adenylate kinase (COG0563; EC 2.7.4.3): EY713_RS13465 (WP_131115613.1, 175 aa), EY713_RS18790 (WP_131117993.1, 205 aa)
  AMP + ATP = 2 ADP
- PyrH, Uridylate kinase (COG0528; EC 2.7.4.22): EY713_RS18275 (WP_131117724.1, 241 aa)
  UMP + ATP = UDP + ADP
- Ndk, Nucleoside diphosphate kinase (COG0105; EC 2.7.4.6): EY713_RS17110 (WP_131117120.1, 140 aa)
  (1) a ribonucleoside 5'-diphosphate + ATP = a ribonucleoside 5'-triphosphate + ADP. (2) a 2'-deoxyribonucleoside 5'-diphosphate + ATP = a 2'-deoxyribonucleoside 5'-triphosphate + ADP
- PyrG, CTP synthase (UTP-ammonia lyase) (COG0504; EC 6.3.4.2): EY713_RS18005 (WP_131117579.1, 542 aa)
  UTP + L-glutamine + ATP + H2O = CTP + L-glutamate + ADP + phosphate + 2 H(+)
Not found in this genome: PyrC (COG0418)
